Pathway: Arginine biosynthesis - Rickettsia africae
KEGG pathway raf00220
Organism: Rickettsia africae (Prokaryotes > Bacteria > Alphaproteobacteria > Rickettsia)
Genes are placed on KEGG's reference pathway by orthology. The organism may not use every step.
Class: Metabolism > Amino acid metabolism

Reactions:
* N-Acetyl-L-glutamate => N-Acetyl-L-glutamate 5-phosphate. ATP + N-Acetyl-L-glutamate <=> ADP + N-Acetyl-L-glutamate 5-phosphate (R02649, EC 2.7.2.8). Catalysed by acetylglutamate kinase: argB (RAF_ORF0127).
* Ammonia => L-Glutamine. ATP + L-Glutamate + Ammonia <=> ADP + Orthophosphate + L-Glutamine (R00253, EC 6.3.1.2). Catalysed by glutamine synthetase: glnA (RAF_ORF0615).
* L-Glutamate <=> Ammonia. L-Glutamate + NAD+ + H2O <=> 2-Oxoglutarate + Ammonia + NADH + H+ (R00243, EC 1.4.1.2). Catalysed by glutamate dehydrogenase: RAF_ORF1070.
* 2-Oxoglutarate => L-Glutamate. L-Aspartate + 2-Oxoglutarate <=> Oxaloacetate + L-Glutamate (R00355, EC 2.6.1.1). Catalysed by aspartate aminotransferase: aatA (RAF_ORF0112).
